Phosphatidylethanolamine biosynthesis in Pollutimonas subterranea

Class: Phospholipid metabolism. Proteins placed by automatic annotation (unreviewed entries).

Sub-pathway: phosphatidylethanolamine from CDP-diacylglycerol
Step 2 of 2: phosphatidylserine decarboxylase (EC 4.1.1.65). Genes: psd (CR159_00910, A0A2N4U9C7)
  a 1,2-diacyl-sn-glycero-3-phospho-L-serine + H(+) = a 1,2-diacyl-sn-glycero-3-phosphoethanolamine + CO2 [RHEA:20828]
